Protein lipoylation via endogenous pathway in Natronorubrum tibetense GA33

Class: Protein modification. Proteins placed by automatic annotation (unreviewed entries).

Sub-pathway: protein N(6)-(lipoyl)lysine from octanoyl-[acyl-carrier-protein]
Step 2 of 2: lipoyl synthase (EC 2.8.1.8). Genes: lipA (C496_04435, L9W5T3)
  [[Fe-S] cluster scaffold protein carrying a second [4Fe-4S](2+) cluster] + N(6)-octanoyl-L-lysyl-[protein] + 2 oxidized [2Fe-2S]-[ferredoxin] + 2 S-adenosyl-L-methionine + 4 H(+) = [[Fe-S] cluster scaffold protein] + N(6)-[(R)-dihydrolipoyl]-L-lysyl-[protein] + 4 Fe(3+) + 2 hydrogen sulfide + 2 5'-deoxyadenosine + 2 L-methionine + 2 reduced [2Fe-2S]-[ferredoxin] [RHEA:16585]
